O-Antigen nucleotide sugar biosynthesis - Pedobacter aquae
KEGG pathway pej00541
Organism: Pedobacter aquae (Prokaryotes > Bacteria > Bacteroidota > Pedobacter)
Genes are placed on KEGG's reference pathway by orthology. The organism may not use every step.
Class: Metabolism > Glycan biosynthesis and metabolism

dTDP-L-Rha biosynthesis, Glc-1P => dTDP-L-Rha (module M00793, complete in this genome)
Step 1: D-Glucose 1-phosphate => dTDP-glucose. dTTP + D-Glucose 1-phosphate <=> Diphosphate + dTDP-glucose (R02328, EC 2.7.7.24). Catalysed by glucose-1-phosphate thymidylyltransferase: rfbA (FYC62_11700).
Step 2: dTDP-glucose => dTDP-4-oxo-6-deoxy-D-glucose. dTDP-glucose <=> dTDP-4-oxo-6-deoxy-D-glucose + H2O (R06513, EC 4.2.1.46). Catalysed by dTDP-glucose 4,6-dehydratase: rfbB (FYC62_10415), FYC62_10425.
Step 3: dTDP-4-oxo-6-deoxy-D-glucose <=> dTDP-4-dehydro-beta-L-rhamnose (R06514, EC 5.1.3.13). Catalysed by dTDP-4-dehydrorhamnose 3,5-epimerase: rfbC (FYC62_15920).
Step 4: dTDP-4-dehydro-beta-L-rhamnose => dTDP-L-rhamnose. dTDP-L-rhamnose + NADP+ <=> dTDP-4-dehydro-beta-L-rhamnose + NADPH + H+ (R02777, EC 1.1.1.133). Catalysed by dTDP-4-dehydrorhamnose reductase: FYC62_09940, FYC62_06730.

GDP-D-Rha4N biosynthesis, Fru-6P => GDP-D-Rha4N (module M01006, complete in this genome)
Step 1: D-Fructose 6-phosphate => D-Mannose 6-phosphate. D-Mannose 6-phosphate <=> D-Fructose 6-phosphate (R00772, EC 5.3.1.8). Catalysed by mannose-6-phosphate isomerase: FYC62_09615, FYC62_07600.
Step 2: D-Mannose 6-phosphate <=> D-Mannose 1-phosphate (R01818, EC 5.4.2.8). Catalysed by phosphomannomutase: glmM (FYC62_03000), glmM (FYC62_06840).
Step 3: D-Mannose 1-phosphate <=> GDP-mannose. GTP + D-Mannose 1-phosphate <=> Diphosphate + GDP-mannose (R00885, EC 2.7.7.13). Catalysed by mannose-1-phosphate guanylyltransferase: FYC62_05300.
Step 4: GDP-mannose => GDP-4-dehydro-6-deoxy-D-mannose. GDP-mannose <=> GDP-4-dehydro-6-deoxy-D-mannose + H2O (R00888, EC 4.2.1.47). Catalysed by GDPmannose 4,6-dehydratase: gmd (FYC62_11690).
Step 5: GDP-4-dehydro-6-deoxy-D-mannose => GDP-4-amino-4,6-dideoxy-alpha-D-mannose. GDP-4-amino-4,6-dideoxy-alpha-D-mannose + 2-Oxoglutarate <=> GDP-4-dehydro-6-deoxy-D-mannose + L-Glutamate (R10460, EC 2.6.1.102). Catalysed by perosamine synthetase: FYC62_11670.

UDP-ManNAc3NAcA biosynthesis, UDP-GlcNAc => UDP-ManNAc3NAcA (module M01035, partly present)
Step 1: UDP-N-acetyl-alpha-D-glucosamine => UDP-N-acetyl-2-amino-2-deoxy-D-glucuronate. UDP-N-acetyl-alpha-D-glucosamine + 2 NAD+ + H2O <=> UDP-N-acetyl-2-amino-2-deoxy-D-glucuronate + 2 NADH + 2 H+ (R00421, EC 1.1.1.136). Catalysed by UDP-N-acetyl-D-glucosamine/UDP-N-acetyl-D-galactosamine dehydrogenase: FYC62_11720.
Step 2: UDP-N-acetyl-2-amino-2-deoxy-D-glucuronate => UDP-2-acetamido-2-deoxy-alpha-D-ribo-hex-3-uluronate. UDP-N-acetyl-2-amino-2-deoxy-D-glucuronate + NAD+ <=> UDP-2-acetamido-2-deoxy-alpha-D-ribo-hex-3-uluronate + NADH + H+ (R10140, EC 1.1.1.335). Catalysed by UDP-N-acetyl-2-amino-2-deoxyglucuronate dehydrogenase: FYC62_11505.
Step 3: UDP-2-acetamido-2-deoxy-alpha-D-ribo-hex-3-uluronate => UDP-2-acetamido-3-amino-2,3-dideoxy-alpha-D-glucuronate. UDP-2-acetamido-2-deoxy-alpha-D-ribo-hex-3-uluronate + L-Glutamate <=> UDP-2-acetamido-3-amino-2,3-dideoxy-alpha-D-glucuronate + 2-Oxoglutarate (R10141, EC 2.6.1.98). Catalysed by UDP-2-acetamido-2-deoxy-ribo-hexuluronate aminotransferase: FYC62_11715.
Step 4: UDP-2-acetamido-3-amino-2,3-dideoxy-alpha-D-glucuronate => UDP-2,3-diacetamido-2,3-dideoxy-alpha-D-glucuronate. Acetyl-CoA + UDP-2-acetamido-3-amino-2,3-dideoxy-alpha-D-glucuronate <=> CoA + UDP-2,3-diacetamido-2,3-dideoxy-alpha-D-glucuronate (R10100, EC 2.3.1.201). Catalysed by UDP-2-acetamido-3-amino-2,3-dideoxy-glucuronate N-acetyltransferase: FYC62_11710.
Step 5: UDP-2,3-diacetamido-2,3-dideoxy-alpha-D-glucuronate => UDP-2,3-diacetamido-2,3-dideoxy-alpha-D-mannuronate. Reaction R09600. No gene is listed for this step.

Further reactions
  UDP-glucose => UDP-glucuronate. UDP-glucose + H2O + 2 NAD+ <=> UDP-glucuronate + 2 NADH + 2 H+ (R00286, EC 1.1.1.22). Catalysed by UDPglucose 6-dehydrogenase: FYC62_10430.
  CDP-3,6-dideoxy-D-glucose <=> CDP-3,6-dideoxy-D-mannose (R04266, EC 5.1.3.10). Catalysed by CDP-paratose 2-epimerase: FYC62_06320.
  UDP-N-acetyl-D-galactosamine => UDP-N-acetyl-D-galactosaminuronic acid. UDP-N-acetyl-D-galactosamine + 2 NAD+ + H2O <=> UDP-N-acetyl-D-galactosaminuronic acid + 2 NADH + 2 H+ (R06894, EC 1.1.1.-). Catalysed by UDP-N-acetyl-D-glucosamine/UDP-N-acetyl-D-galactosamine dehydrogenase: FYC62_11720.
  GDP-4-dehydro-6-deoxy-D-mannose => GDP-L-fucose. GDP-L-fucose + NADP+ <=> GDP-4-dehydro-6-deoxy-D-mannose + NADPH + H+ (R05692, EC 1.1.1.271). Catalysed by GDP-L-fucose synthase: FYC62_12375.

Other genes on the map
  galE (FYC62_06835): UDP-glucose 4-epimerase GalE [K01784; EC 5.1.3.2]
  galE (FYC62_10420): UDP-glucose 4-epimerase GalE [K01784; EC 5.1.3.2]

Modules complete in this genome
  CMP-KDO biosynthesis, ribulose-5P => CMP-KDO (M00063)
  dTDP-L-Rha biosynthesis, Glc-1P => dTDP-L-Rha (M00793)
  GDP-L-Fuc biosynthesis, GDP-Man => GDP-L-Fuc (M01016)
  GDP-D-Rha4N biosynthesis, Fru-6P => GDP-D-Rha4N (M01006)
  CMP-Leg5Ac7Ac biosynthesis, UDP-BacNAc4NAc => CMP-Leg5Ac7Ac (M01011)
